Organism: Hymenobacter jejuensis. Proteins placed by automatic annotation (unreviewed entries).

Sub-pathway: GMP from XMP (L-Gln route)
Step 1 of 1: GMP synthase (glutamine-hydrolyzing) (EC 6.3.5.2). Genes: guaA (FHG12_00300, A0A5B7ZTX4)
  XMP + L-glutamine + ATP + H2O = GMP + L-glutamate + AMP + diphosphate + 2 H(+) [RHEA:11680]

Pathway: GMP biosynthesis (purine metabolism) in Hymenobacter jejuensis.
